# Virion - Bacteriophage lambda - Citrobacter freundii CFNIH1
KEGG pathway cfd03258
Organism: Citrobacter freundii CFNIH1 (Prokaryotes > Bacteria > Enterobacteria > Citrobacter)
Derived from the reference map by orthology, which does not show that the pathway is active here.
Class: Genetic Information Processing > Information processing in viruses

Genes:
  CFNIH1_19050: lambda family phage tail tape measure protein [K26972]
  CFNIH1_19035: hypothetical protein [K26973]
  CFNIH1_20100: tail protein [K26973]
  CFNIH1_19030: hypothetical protein [K26974]
  CFNIH1_20095: tail protein [K26974]
  CFNIH1_19025: peptidase P60 [K26975]
  CFNIH1_20090: tail protein [K26975]
  CFNIH1_19020: hypothetical protein [K26976]
  CFNIH1_19015: host specificity protein [K26977]
